AGORA2 Sulfolobus solfataricus P2: Valine, leucine, and isoleucine metabolism
Organism: Sulfolobus solfataricus P2
20 reactions and 22 genes.

1. (R)-2,3-Dihydroxy-3-methylpentanoate:NADP+ oxidoreductase (23DHMPO), EC 1.1.1.86
   (R)-2,3-Dihydroxy-3-methylpentanoate + NADP+ ⇌ (R)-3-Hydroxy-3-methyl-2-oxopentanoate + H+ + NADPH  (cytosol)
   Genes: (g.637.peg.231 or g.637.peg.2883 or g.637.peg.912) or (g.637.peg.2883 or g.637.peg.912 or g.637.peg.231)

2. (S)-2-Aceto-2-hydroxybutanoate isomerase (2AHBUTI), EC 1.1.1.86, 5.4.99.3
   (S)-2-Aceto-2-hydroxybutanoate ⇌ (R)-3-Hydroxy-3-methyl-2-oxopentanoate  (cytosol)
   Genes: (g.637.peg.231 or g.637.peg.2883 or g.637.peg.912) or (g.637.peg.2883 or g.637.peg.912 or g.637.peg.231)

3. (S)-2-methylbutanoyl-CoA:oxygen 2,3-oxidoreductase (ACOAD20), EC 1.3.8.1
   2 2-methylbutanoyl-CoA(4-) + O2 → 2 2-methylcrotonoyl-CoA(4-) + 2 H2O  (cytosol)
   Genes: g.637.peg.1554 or g.637.peg.1865

4. acyl-CoA dehydrogenase (Isobutiryl-CoA) (ACOADH2), EC 1.3.8.1
   2 isobutyryl-CoA(4-) + O2 → 2 2-Methylprop-2-enoyl-CoA + 2 H2O  (cytosol)
   Genes: g.637.peg.1865 or g.637.peg.1554

5. dihydroxy-acid dehydratase (2,3-dihydroxy-3-methylbutanoate) (DHAD1), EC 4.2.1.9
   (R)-2,3-Dihydroxy-3-methylbutanoate → 3-methyl-2-oxobutanoate + H2O  (cytosol)
   Genes: 273057.1.2842.peg

6. 3-methyl-2-oxobutanoate synthase (3MOBS), EC 2.3.3.13, 4.1.3.12
   3-Carboxy-3-hydroxy-4-methylpentanoate + CoA + H+ ⇌ 3-methyl-2-oxobutanoate + Acetyl-CoA + H2O  (cytosol)
   Genes: 273057.1.2187.peg

7. citramalate synthase (CITRAMALS)
   Acetyl-CoA + H2O + Pyruvate → (R)-2-Methylmalate + CoA + H+  (cytosol)
   Genes: 273057.1.114.peg

8. Dihydroxy-acid dehydratase (2,3-dihydroxy-3-methylpentanoate) (DHAD2), EC 4.2.1.9
   (R)-2,3-Dihydroxy-3-methylpentanoate → 3-methyl-2-oxopentanoate + H2O  (cytosol)
   Genes: 273057.1.2842.peg

9. 3 hydroxyisobutyrate dehydrogenase (HIBD), EC 1.1.1.31
   3-hydroxy-2-methylpropanoate + NAD+ → 2-methyl-3-oxopropanoate + H+ + NADH  (cytosol)
   Genes: g.637.peg.2835 or (g.637.peg.1740 or g.637.peg.1770 or g.637.peg.1333) or g.637.peg.2835

10. methylmalonate-semialdehyde dehydrogenase (MMSAD1), EC 1.2.1.27
   2-methyl-3-oxopropanoate + CoA + NAD+ → CO2 + NADH + Propanoyl-CoA  (cytosol)
   Genes: g.637.peg.182

11. (2R,3S)-3-methylmalate:NAD+ oxidoreductase (IPMD2)
   D-erythro-3-Methylmalate + NAD+ → 2-Oxobutanoate + CO2 + NADH  (cytosol)
   Genes: 273057.1.654.peg

12. (S)-2-Aceto-2-hydroxybutanoate pyruvate-lyase (carboxylating) (ACHBPL), EC 2.2.1.6
   2-Oxobutanoate + Hydroxy ethyl Thiamin diphosphate ⇌ (S)-2-Aceto-2-hydroxybutanoate + Thiamine diphosphate  (cytosol)
   Genes: 273057.1.524_7.peg or 273057.1.525_6.peg

13. pyruvatethiamin diphosphate acetaldehydetransferase (ACLS_a), EC 2.2.1.6
   H+ + Pyruvate + Thiamine diphosphate → CO2 + Hydroxy ethyl Thiamin diphosphate  (cytosol)
   Genes: 273057.1.peg.524 or 273057.1.peg.525

14. 2-Acetolactate pyruvate-lyase (carboxylating) (ACLS_b), EC 2.2.1.6
   (S)-2-Acetolactate + Thiamine diphosphate ⇌ Hydroxy ethyl Thiamin diphosphate + Pyruvate  (cytosol)
   Genes: 273057.1.524_7.peg or 273057.1.525_6.peg

15. 3-isopropylmalate dehydrogenase (EC 1.1.1.85) (IPMDr)
   3-Carboxy-2-hydroxy-4-methylpentanoate + NAD+ ⇌ 3-Carboxy-4-methyl-2-oxopentanoate + H+ + NADH  (cytosol)
   Genes: 273057.1.654.peg

16. 2-Oxo-4-methyl-3-carboxypentanoate decarboxylation (OMCDC), EC 1.1.1.85
   3-Carboxy-4-methyl-2-oxopentanoate + H+ → 4-methyl-2-oxopentanoate + CO2  (cytosol)

17. 3-isopropylmalate dehydratase (IPPMIa), EC 4.2.1.33
   3-Carboxy-2-hydroxy-4-methylpentanoate ⇌ 2-Isopropylmaleate + H2O  (cytosol)
   Genes: 273057.1.2240.peg or 273057.1.2241.peg

18. 2-isopropylmalate hydratase (IPPMIb), EC 4.2.1.33
   2-Isopropylmaleate + H2O ⇌ 3-Carboxy-3-hydroxy-4-methylpentanoate  (cytosol)
   Genes: 273057.1.2240.peg or 273057.1.2241.peg

19. 2-Methylacetyl-CoA thiolase (MACCOAT), EC 2.3.1.16
   2-methylacetoacetyl-CoA(4-) + CoA → Acetyl-CoA + Propanoyl-CoA  (cytosol)
   Genes: g.637.peg.1365 or g.637.peg.1262

20. methylmalonate-semialdehyde dehydrogenase (malonic semialdehyde) (MMSAD3), EC 1.2.1.27
   CoA + 3-oxopropanoate + NAD+ → Acetyl-CoA + CO2 + NADH  (cytosol)
   Genes: g.637.peg.182

Genes: g.637.peg.231, g.637.peg.2883, g.637.peg.912, 273057.1.2187.peg, 273057.1.524_7.peg, 273057.1.525_6.peg, 273057.1.peg.524, 273057.1.peg.525, g.637.peg.1554, g.637.peg.1865, 273057.1.114.peg, 273057.1.2842.peg, g.637.peg.2835, g.637.peg.1740, g.637.peg.1770, g.637.peg.1333, 273057.1.654.peg, 273057.1.2240.peg, 273057.1.2241.peg, g.637.peg.1365, g.637.peg.1262, g.637.peg.182